MapMan bin: Vesicle trafficking > post-Golgi trafficking > clathrin coated vesicle (CCV) machinery > AP-3 cargo adaptor complex
Species: Zostera marina
Database: MapMan bin assignment (PLAZA 5.0)
Identifier: 22.3.1.4
Parent bin: Vesicle trafficking > post-Golgi trafficking > clathrin coated vesicle (CCV) machinery
Child terms with annotated genes: Vesicle trafficking > post-Golgi trafficking > clathrin coated vesicle (CCV) machinery > AP-3 cargo adaptor complex > large subunit delta (AP3D) (1); Vesicle trafficking > post-Golgi trafficking > clathrin coated vesicle (CCV) machinery > AP-3 cargo adaptor complex > large subunit beta (AP3B) (1); Vesicle trafficking > post-Golgi trafficking > clathrin coated vesicle (CCV) machinery > AP-3 cargo adaptor complex > medium subunit mu (AP3M) (1); Vesicle trafficking > post-Golgi trafficking > clathrin coated vesicle (CCV) machinery > AP-3 cargo adaptor complex > small subunit sigma (AP3S) (1)

Vesicle trafficking > post-Golgi trafficking > clathrin coated vesicle (CCV) machinery > AP-3 cargo adaptor complex > large subunit delta (AP3D) (1):
- Zosma01g11690

Vesicle trafficking > post-Golgi trafficking > clathrin coated vesicle (CCV) machinery > AP-3 cargo adaptor complex > large subunit beta (AP3B) (1):
- Zosma01g25340

Vesicle trafficking > post-Golgi trafficking > clathrin coated vesicle (CCV) machinery > AP-3 cargo adaptor complex > medium subunit mu (AP3M) (1):
- Zosma03g17920

Vesicle trafficking > post-Golgi trafficking > clathrin coated vesicle (CCV) machinery > AP-3 cargo adaptor complex > small subunit sigma (AP3S) (1):
Zosma03g02920
